Pathway: Lipoic acid metabolism - Ornithinimicrobium avium
KEGG pathway orn00785
Organism: Ornithinimicrobium avium (Prokaryotes > Bacteria > Actinomycetota > Ornithinimicrobium)
The steps and any description are KEGG's general ones. This genome's genes are matched to them by orthology.
Only part of this genome's gene assignments is listed here.
Class: Metabolism > Metabolism of cofactors and vitamins

[Pyruvate oxidation, pyruvate => acetyl-CoA (module M00307, complete in this genome)]
(1) Pyruvate + Thiamin diphosphate => 2-(alpha-Hydroxyethyl)thiamine diphosphate. Pyruvate + Thiamin diphosphate <=> 2-(alpha-Hydroxyethyl)thiamine diphosphate + CO2 (R00014, EC 1.2.4.1). Catalysed by pyruvate dehydrogenase E1 component: aceE (DV701_01595).
(2) 2-(alpha-Hydroxyethyl)thiamine diphosphate + Enzyme N6-(lipoyl)lysine <=> [Dihydrolipoyllysine-residue acetyltransferase] S-acetyldihydrolipoyllysine + Thiamin diphosphate (R03270, EC 1.2.4.1). Catalysed by pyruvate dehydrogenase E1 component: aceE.
(3) [Dihydrolipoyllysine-residue acetyltransferase] S-acetyldihydrolipoyllysine => Acetyl-CoA + Enzyme N6-(dihydrolipoyl)lysine. Acetyl-CoA + Enzyme N6-(dihydrolipoyl)lysine <=> CoA + [Dihydrolipoyllysine-residue acetyltransferase] S-acetyldihydrolipoyllysine (R02569, EC 2.3.1.12). Catalysed by pyruvate dehydrogenase E2 component (dihydrolipoyllysine-residue acetyltransferase): sucB (DV701_05305).
  Alternative to steps 1-3: Pyruvate => Acetyl-CoA. Pyruvate + CoA + NAD+ <=> Acetyl-CoA + CO2 + NADH + H+ (R00209, EC 1.2.1.104). Catalysed by pyruvate dehydrogenase E1 component: aceE; dihydrolipoyl dehydrogenase: lpdA (DV701_05300), lpdA (DV701_08980); pyruvate dehydrogenase E2 component (dihydrolipoyllysine-residue acetyltransferase): sucB.
(4) Enzyme N6-(dihydrolipoyl)lysine <=> Enzyme N6-(lipoyl)lysine. Enzyme N6-(dihydrolipoyl)lysine + NAD+ <=> Enzyme N6-(lipoyl)lysine + NADH + H+ (R07618, EC 1.8.1.4). Catalysed by dihydrolipoyl dehydrogenase: lpdA.

[Lipoic acid biosynthesis, plants and bacteria, octanoyl-ACP => dihydrolipoyl-E2/H (module M00881, complete in this genome)]
(1) Octanoyl-[acp] => [Lipoyl-carrier protein E2]-N6-octanoyl-L-lysine. Octanoyl-[acp] + Lipoyl-carrier protein E2 <=> [Lipoyl-carrier protein E2]-N6-octanoyl-L-lysine + Acyl-carrier protein (R12427, EC 2.3.1.181). Catalysed by lipoyl(octanoyl) transferase: DV701_05320.
(2) [Lipoyl-carrier protein E2]-N6-octanoyl-L-lysine => Enzyme N6-(dihydrolipoyl)lysine. [Lipoyl-carrier protein E2]-N6-octanoyl-L-lysine + [Fe-S] cluster scaffold protein carrying a [4Fe-4S]2+ cluster + 2 S-Adenosyl-L-methionine + 2 Reduced [2Fe-2S] ferredoxin + 8 H+ <=> Enzyme N6-(dihydrolipoyl)lysine + [Fe-S] cluster scaffold protein + 2 Hydrogen sulfide + 4 Fe2+ + 2 L-Methionine + 2 5'-Deoxyadenosine + 2 Oxidized [2Fe-2S] ferredoxin (R12423, EC 2.8.1.8). Catalysed by lipoyl synthase: lipA (DV701_05335).
(3) From the substrate of step 1: Octanoyl-[acp] => [Glycine cleavage system H]-N6-octanoyl-L-lysine. Octanoyl-[acp] + Glycine cleavage system H <=> [Glycine cleavage system H]-N6-octanoyl-L-lysine + Acyl-carrier protein (R12428, EC 2.3.1.181). Catalysed by lipoyl(octanoyl) transferase: DV701_05320.
(4) [Glycine cleavage system H]-N6-octanoyl-L-lysine => Dihydrolipoylprotein. [Glycine cleavage system H]-N6-octanoyl-L-lysine + [Fe-S] cluster scaffold protein carrying a [4Fe-4S]2+ cluster + 2 S-Adenosyl-L-methionine + 2 Reduced [2Fe-2S] ferredoxin + 8 H+ <=> Dihydrolipoylprotein + [Fe-S] cluster scaffold protein + 2 Hydrogen sulfide + 4 Fe2+ + 2 L-Methionine + 2 5'-Deoxyadenosine + 2 Oxidized [2Fe-2S] ferredoxin (R12424, EC 2.8.1.8). Catalysed by lipoyl synthase: lipA.

[Glycine cleavage system (module M00621, complete in this genome)]
(1) Glycine + Lipoylprotein <=> [Protein]-S8-aminomethyldihydrolipoyllysine + CO2 (R03425, EC 1.4.4.2). Catalysed by glycine cleavage system P protein (glycine dehydrogenase): gcvP (DV701_03095).
(2) [Protein]-S8-aminomethyldihydrolipoyllysine + Tetrahydrofolate <=> Dihydrolipoylprotein + 5,10-Methylenetetrahydrofolate + Ammonia (R04125, EC 2.1.2.10). Catalysed by glycine cleavage system T protein (aminomethyltransferase): gcvT (DV701_05285).
(3) Dihydrolipoylprotein <=> Lipoylprotein. Dihydrolipoylprotein + NAD+ <=> Lipoylprotein + NADH + H+ (R03815, EC 1.8.1.4). Catalysed by dihydrolipoyl dehydrogenase: lpdA.
(4) From the substrate of step 2: Glycine + Tetrahydrofolate => Ammonia + 5,10-Methylenetetrahydrofolate. Glycine + Tetrahydrofolate + NAD+ <=> 5,10-Methylenetetrahydrofolate + Ammonia + CO2 + NADH + H+ (R01221, EC 1.4.1.27). Catalysed by glycine cleavage system P protein (glycine dehydrogenase): gcvP; dihydrolipoyl dehydrogenase: lpdA; glycine cleavage system T protein (aminomethyltransferase): gcvT; glycine cleavage system H protein: gcvH (DV701_03120).

[Further reactions]
  Links Enzyme N6-(dihydrolipoyl)lysine + 2-Methylpropanoyl-CoA and [Dihydrolipoyllysine-residue (2-methylpropanoyl)transferase] S-(2-methylpropanoyl)dihydrolipoyllysine. 2-Methylpropanoyl-CoA + Enzyme N6-(dihydrolipoyl)lysine <=> CoA + [Dihydrolipoyllysine-residue (2-methylpropanoyl)transferase] S-(2-methylpropanoyl)dihydrolipoyllysine (R02662, EC 2.3.1.168). Catalysed by 2-oxoisovalerate dehydrogenase E2 component (dihydrolipoyl transacylase): DV701_09560, DV701_10185.
  Links Enzyme N6-(dihydrolipoyl)lysine + (S)-2-Methylbutanoyl-CoA and [Dihydrolipoyllysine-residue (2-methylpropanoyl)transferase] S-(2-methylbutanoyl)dihydrolipoyllysine. (S)-2-Methylbutanoyl-CoA + Enzyme N6-(dihydrolipoyl)lysine <=> CoA + [Dihydrolipoyllysine-residue (2-methylpropanoyl)transferase] S-(2-methylbutanoyl)dihydrolipoyllysine (R03174, EC 2.3.1.168). Catalysed by 2-oxoisovalerate dehydrogenase E2 component (dihydrolipoyl transacylase): DV701_09560, DV701_10185.
  Links Enzyme N6-(dihydrolipoyl)lysine + 3-Methylbutanoyl-CoA and [Dihydrolipoyllysine-residue (2-methylpropanoyl)transferase] S-(3-methylbutanoyl)dihydrolipoyllysine. 3-Methylbutanoyl-CoA + Enzyme N6-(dihydrolipoyl)lysine <=> CoA + [Dihydrolipoyllysine-residue (2-methylpropanoyl)transferase] S-(3-methylbutanoyl)dihydrolipoyllysine (R04097, EC 2.3.1.168). Catalysed by 2-oxoisovalerate dehydrogenase E2 component (dihydrolipoyl transacylase): DV701_09560, DV701_10185.
  2-Oxoglutarate + Thiamin diphosphate => 3-Carboxy-1-hydroxypropyl-ThPP. 2-Oxoglutarate + Thiamin diphosphate <=> 3-Carboxy-1-hydroxypropyl-ThPP + CO2 (R00621, EC 1.2.4.2). Catalysed by multifunctional 2-oxoglutarate metabolism enzyme: DV701_08380.
  3-Carboxy-1-hydroxypropyl-ThPP + Enzyme N6-(lipoyl)lysine <=> [Dihydrolipoyllysine-residue succinyltransferase] S-succinyldihydrolipoyllysine + Thiamin diphosphate (R03316, EC 1.2.4.2). Catalysed by multifunctional 2-oxoglutarate metabolism enzyme: DV701_08380.
  Links Thiamin diphosphate + 3-Methyl-2-oxobutanoic acid and 2-Methyl-1-hydroxypropyl-ThPP. 3-Methyl-2-oxobutanoic acid + Thiamin diphosphate <=> 2-Methyl-1-hydroxypropyl-ThPP + CO2 (R07599, EC 1.2.4.4). Catalysed by 2-oxoisovalerate dehydrogenase E1 component subunit alpha: pdhA (DV701_09570), DV701_10175; 2-oxoisovalerate dehydrogenase E1 component subunit beta: DV701_09565, DV701_10180.
  Links 2-Methyl-1-hydroxypropyl-ThPP + Enzyme N6-(lipoyl)lysine and Thiamin diphosphate + [Dihydrolipoyllysine-residue (2-methylpropanoyl)transferase] S-(2-methylpropanoyl)dihydrolipoyllysine. 2-Methyl-1-hydroxypropyl-ThPP + Enzyme N6-(lipoyl)lysine <=> [Dihydrolipoyllysine-residue (2-methylpropanoyl)transferase] S-(2-methylpropanoyl)dihydrolipoyllysine + Thiamin diphosphate (R07600, EC 1.2.4.4). Catalysed by 2-oxoisovalerate dehydrogenase E1 component subunit alpha: pdhA, DV701_10175; 2-oxoisovalerate dehydrogenase E1 component subunit beta: DV701_09565, DV701_10180.
  Links Thiamin diphosphate + 4-Methyl-2-oxopentanoate and 3-Methyl-1-hydroxybutyl-ThPP. 4-Methyl-2-oxopentanoate + Thiamin diphosphate <=> 3-Methyl-1-hydroxybutyl-ThPP + CO2 (R07601, EC 1.2.4.4). Catalysed by 2-oxoisovalerate dehydrogenase E1 component subunit alpha: pdhA, DV701_10175; 2-oxoisovalerate dehydrogenase E1 component subunit beta: DV701_09565, DV701_10180.
  Links 3-Methyl-1-hydroxybutyl-ThPP + Enzyme N6-(lipoyl)lysine and Thiamin diphosphate + [Dihydrolipoyllysine-residue (2-methylpropanoyl)transferase] S-(3-methylbutanoyl)dihydrolipoyllysine. 3-Methyl-1-hydroxybutyl-ThPP + Enzyme N6-(lipoyl)lysine <=> [Dihydrolipoyllysine-residue (2-methylpropanoyl)transferase] S-(3-methylbutanoyl)dihydrolipoyllysine + Thiamin diphosphate (R07602, EC 1.2.4.4). Catalysed by 2-oxoisovalerate dehydrogenase E1 component subunit alpha: pdhA, DV701_10175; 2-oxoisovalerate dehydrogenase E1 component subunit beta: DV701_09565, DV701_10180.
  Links Thiamin diphosphate + (S)-3-Methyl-2-oxopentanoic acid and 2-Methyl-1-hydroxybutyl-ThPP. (S)-3-Methyl-2-oxopentanoic acid + Thiamin diphosphate <=> 2-Methyl-1-hydroxybutyl-ThPP + CO2 (R07603, EC 1.2.4.4). Catalysed by 2-oxoisovalerate dehydrogenase E1 component subunit alpha: pdhA, DV701_10175; 2-oxoisovalerate dehydrogenase E1 component subunit beta: DV701_09565, DV701_10180.
  Links 2-Methyl-1-hydroxybutyl-ThPP + Enzyme N6-(lipoyl)lysine and Thiamin diphosphate + [Dihydrolipoyllysine-residue (2-methylpropanoyl)transferase] S-(2-methylbutanoyl)dihydrolipoyllysine. 2-Methyl-1-hydroxybutyl-ThPP + Enzyme N6-(lipoyl)lysine <=> [Dihydrolipoyllysine-residue (2-methylpropanoyl)transferase] S-(2-methylbutanoyl)dihydrolipoyllysine + Thiamin diphosphate (R07604, EC 1.2.4.4). Catalysed by 2-oxoisovalerate dehydrogenase E1 component subunit alpha: pdhA, DV701_10175; 2-oxoisovalerate dehydrogenase E1 component subunit beta: DV701_09565, DV701_10180.
  [Dihydrolipoyllysine-residue succinyltransferase] S-succinyldihydrolipoyllysine => Succinyl-CoA + Enzyme N6-(dihydrolipoyl)lysine. Succinyl-CoA + Enzyme N6-(dihydrolipoyl)lysine <=> CoA + [Dihydrolipoyllysine-residue succinyltransferase] S-succinyldihydrolipoyllysine (R02570, EC 2.3.1.61). Catalysed by multifunctional 2-oxoglutarate metabolism enzyme: DV701_08380.
  (R)-Lipoate => Lipoyl-AMP. ATP + (R)-Lipoate <=> Diphosphate + Lipoyl-AMP (R07770, EC 6.3.1.20). Catalysed by lipoate---protein ligase: DV701_03035.
  Octanoic acid => [Lipoyl-carrier protein E2]-N6-octanoyl-L-lysine. ATP + Octanoic acid + Lipoyl-carrier protein E2 <=> [Lipoyl-carrier protein E2]-N6-octanoyl-L-lysine + AMP + Diphosphate (R12429, EC 6.3.1.20). Catalysed by lipoate---protein ligase: DV701_03035.
  (R)-Lipoate => Lipoylprotein. ATP + (R)-Lipoate + Glycine cleavage system H <=> Lipoylprotein + AMP + Diphosphate (R12433, EC 6.3.1.20). Catalysed by lipoate---protein ligase: DV701_03035.
  Dihydrolipoate => Dihydrolipoyl-AMP. ATP + Dihydrolipoate <=> Dihydrolipoyl-AMP + Diphosphate (R12434). Catalysed by lipoate---protein ligase: DV701_03035.
  (R)-Lipoate => Enzyme N6-(lipoyl)lysine. ATP + (R)-Lipoate + Lipoyl-carrier protein E2 <=> Enzyme N6-(lipoyl)lysine + AMP + Diphosphate (R12449, EC 6.3.1.20). Catalysed by lipoate---protein ligase: DV701_03035.

[Modules complete in this genome]
  Glycine cleavage system (M00621)
  Pyruvate oxidation, pyruvate => acetyl-CoA (M00307)
  Lipoic acid biosynthesis, plants and bacteria, octanoyl-ACP => dihydrolipoyl-E2/H (M00881)
